# RNA biosynthesis > transcriptional regulation > Homeobox  transcription factor superfamily > transcription factor (BEL)

Organism: Petunia axillaris
Source: MapMan bin assignment (PLAZA 5.0)

Genes assigned to this bin (13):
Peaxi162Scf00535g00042, Peaxi162Scf00910g00017, Peaxi162Scf00016g00423, Peaxi162Scf00136g00045, Peaxi162Scf00624g00067, Peaxi162Scf02754g10013, Peaxi162Scf00115g01316, Peaxi162Scf00074g01922, Peaxi162Scf00098g00610, Peaxi162Scf00019g00174, Peaxi162Scf00318g00211, Peaxi162Scf00014g01719, Peaxi162Scf00189g00919

Identifier: 15.5.3.5
Parent bin: RNA biosynthesis > transcriptional regulation > Homeobox  transcription factor superfamily
